Pathway: Glyoxylate and dicarboxylate metabolism - Sulfurovum indicum
KEGG pathway sinu00630
Organism: Sulfurovum indicum (Prokaryotes > Bacteria > Campylobacterota > Sulfurovum)
Genes are placed on KEGG's reference pathway by orthology. The organism may not use every step.
Class: Metabolism > Carbohydrate metabolism

[Glyoxylate cycle (module M00012, partly present)]
Step 1: Acetyl-CoA + Oxaloacetate <=> Citrate. Citrate + CoA <=> Acetyl-CoA + H2O + Oxaloacetate (R00351, EC 2.3.3.1). Catalysed by citrate synthase: IMZ28_00445.
Step 2: Citrate <=> cis-Aconitate. Citrate <=> cis-Aconitate + H2O (R01325, EC 4.2.1.3). Catalysed by aconitate hydratase 2 / 2-methylisocitrate dehydratase: IMZ28_06860.
Step 3: cis-Aconitate <=> Isocitrate. Isocitrate <=> cis-Aconitate + H2O (R01900, EC 4.2.1.3). Catalysed by aconitate hydratase 2 / 2-methylisocitrate dehydratase: IMZ28_06860.
Step 4: Isocitrate => Glyoxylate. Reaction R00479. No gene is listed for this step.
Step 5: Acetyl-CoA + Glyoxylate => (S)-Malate. Reaction R00472 or R00473 then R10612. No gene is listed for this step.
Step 6: (S)-Malate <=> Oxaloacetate. (S)-Malate + NAD+ <=> Oxaloacetate + NADH + H+ (R00342, EC 1.1.1.37). Catalysed by malate dehydrogenase: IMZ28_08080, IMZ28_08085.

[Further reactions]
- Acetyl-CoA => Acetoacetyl-CoA. 2 Acetyl-CoA <=> CoA + Acetoacetyl-CoA (R00238, EC 2.3.1.16, 2.3.1.9). Catalysed by acetyl-CoA C-acetyltransferase: IMZ28_04530.
- 2-Phosphoglycolate => Glycolate. 2-Phosphoglycolate + H2O <=> Glycolate + Orthophosphate (R01334, EC 3.1.3.18). Catalysed by phosphoglycolate phosphatase: IMZ28_05500, IMZ28_05715, IMZ28_09850.
- Glycolate + Oxygen <=> Glyoxylate + Hydrogen peroxide (R00475, EC 1.1.3.15). Catalysed by glycolate dehydrogenase FAD-linked subunit: IMZ28_01695; glycolate dehydrogenase iron-sulfur subunit: IMZ28_01850.
- Glycine => L-Serine. 5,10-Methylenetetrahydrofolate + Glycine + H2O <=> Tetrahydrofolate + L-Serine (R00945, EC 2.1.2.1). Catalysed by glycine hydroxymethyltransferase: IMZ28_08515.
- Formate <=> CO2. Formate + NAD+ <=> H+ + CO2 + NADH (R00519, EC 1.17.1.9). Catalysed by formate dehydrogenase major subunit: IMZ28_07340, IMZ28_09640; formate dehydrogenase iron-sulfur subunit: IMZ28_07335; formate dehydrogenase subunit gamma: IMZ28_07330.
- Glycolate => Glyoxylate. Glycolate + Acceptor <=> Glyoxylate + Reduced acceptor (R00476, EC 1.1.99.14). Catalysed by glycolate dehydrogenase FAD-linked subunit: IMZ28_01695; glycolate dehydrogenase iron-sulfur subunit: IMZ28_01850.
- L-Glutamate => L-Glutamine. ATP + L-Glutamate + Ammonia <=> ADP + Orthophosphate + L-Glutamine (R00253, EC 6.3.1.2). Catalysed by glutamine synthetase: glnA (IMZ28_09225).
- Acetate => Acetyl-CoA. ATP + Acetate + CoA <=> AMP + Diphosphate + Acetyl-CoA (R00235, EC 6.2.1.1). Catalysed by acetyl-CoA synthetase: acs (IMZ28_05320), acs (IMZ28_05325).
- N-Formylderivatives => Formate. 10-Formyltetrahydrofolate + H2O <=> Formate + Tetrahydrofolate (R00944, EC 3.5.1.10). Catalysed by formyltetrahydrofolate deformylase: purU (IMZ28_03385).

[Compounds on the reference map, across all species]
Oxygen; CO2; Ammonia; Pyruvate; Acetyl-CoA; L-Glutamate; 2-Oxoglutarate; Hydrogen peroxide; Acetate; Oxaloacetate; Glycine; Succinate; Glyoxylate; Formate; L-Glutamine; L-Serine; Succinyl-CoA; Propanoyl-CoA; Glycerone phosphate; Butanoyl-CoA; (S)-Malate; Citrate; Glycolate; Hydroxypyruvate; 3-Phospho-D-glycerate; Oxalate; D-Glycerate; Glycolaldehyde; Isocitrate; Oxalyl-CoA; Acetoacetyl-CoA; cis-Aconitate; meso-Tartaric acid; 2-Phospho-D-glycerate; (S)-Methylmalonyl-CoA; Formyl-CoA; Crotonoyl-CoA; Pentanoyl-CoA; (R,R)-Tartaric acid; Dihydroxyfumarate; 2-Phosphoglycolate; 4-Hydroxy-2-oxoglutarate; 2-Hydroxy-3-oxopropanoate; D-Ribulose 1,5-bisphosphate; (R)-Methylmalonyl-CoA; Ethylene glycol; Mesaconate; 3-Ethylmalate; 3-Oxalomalate; 3-Propylmalate; Formyl phosphate; 2-Hydroxy-3-oxoadipate; 2-Hydroxy-3-oxosuccinate; trans-2,3-Epoxysuccinate; (R)-3-Hydroxybutanoyl-CoA; L-threo-3-Methylaspartate; L-Malyl-CoA; L-erythro-3-Methylmalyl-CoA; 2-Methylfumaryl-CoA; N-Formylderivatives; (2S)-Ethylmalonyl-CoA; (2S)-Methylsuccinyl-CoA; (2R)-Ethylmalonyl-CoA; D-Ribulose 1-phosphate

[Related pathways]
- Glycolysis / Gluconeogenesis; Citrate cycle (TCA cycle); Pentose phosphate pathway; Ascorbate and aldarate metabolism; Fatty acid degradation; Purine metabolism; Alanine, aspartate and glutamate metabolism; Glycine, serine and threonine metabolism; Pyruvate metabolism; Carbon fixation by Calvin cycle; Vitamin B6 metabolism; Nitrogen metabolism
